Organism: Gloeothece citriformis PCC 7424. Proteins placed by automatic annotation (unreviewed entries).

Sub-pathway: UDP-alpha-D-glucuronate from UDP-alpha-D-glucose
Step 1 of 1: UDP-glucose 6-dehydrogenase (EC 1.1.1.22). Genes: PCC7424_1850 (B7KCH7)
  UDP-alpha-D-glucose + 2 NAD(+) + H2O = UDP-alpha-D-glucuronate + 2 NADH + 3 H(+) [RHEA:23596]

Pathway: UDP-alpha-D-glucuronate biosynthesis (nucleotide-sugar biosynthesis) in Gloeothece citriformis PCC 7424.
